Fatty acid oxidation in Lachnospiraceae nov ERR2230114
Subsystem of AGORA2 Lachnospiraceae nov ERR2230114, a genome-scale metabolic model of Lachnospiraceae nov ERR2230114, version 2.01. It holds 9 reactions and 5 genes.
Reactions are grouped by the subsystem they have in other AGORA2 strains.

1. acetyl-CoA C-acyltransferase (butanoyl-CoA) (r), EC 2.3.1.16
   Acetyl-CoA + Butanoyl-CoA <-> 3-Oxohexanoyl-CoA + CoA  (cytoplasm)
   Genes: ERR2230114.contigs.RAST.CDS.1378 or ERR2230114.contigs.RAST.CDS.1378

2. acetyl-CoA C-acyltransferase (hexanoyl-CoA) (r), EC 2.3.1.16
   Acetyl-CoA + Hexanoyl-CoA (n-C6:0CoA) <-> 3-Oxooctanoyl-CoA + CoA  (cytoplasm)
   Genes: ERR2230114.contigs.RAST.CDS.1378

3. acetyl-CoA C-acyltransferase (octanoyl-CoA) (r), EC 2.3.1.16
   Acetyl-CoA + Octanoyl-CoA (n-C8:0CoA) <-> 3-Oxodecanoyl-CoA + CoA  (cytoplasm)
   Genes: ERR2230114.contigs.RAST.CDS.1378

4. acetyl-CoA C-acyltransferase (decanoyl-CoA) (r), EC 2.3.1.16
   Acetyl-CoA + Decanoyl-CoA (n-C10:0CoA) <-> 3-Oxododecanoyl-CoA + CoA  (cytoplasm)
   Genes: ERR2230114.contigs.RAST.CDS.1378

5. acetyl-CoA C-acyltransferase (dodecanoyl-CoA) (r), EC 2.3.1.16
   Acetyl-CoA + Dodecanoyl-CoA (n-C12:0CoA) <-> 3-Oxotetradecanoyl-CoA + CoA  (cytoplasm)
   Genes: ERR2230114.contigs.RAST.CDS.1378

6. acetyl-CoA C-acyltransferase (tetradecanoyl-CoA) (r), EC 2.3.1.16
   Acetyl-CoA + Tetradecanoyl-CoA (n-C14:0CoA) <-> 3-oxopalmitoyl-CoA(4-) + CoA  (cytoplasm)
   Genes: ERR2230114.contigs.RAST.CDS.1378

7. Acetyl Coenzyme A Carboxylase, EC 6.4.1.2
   Acetyl-CoA + ATP + Bicarbonate -> ADP + H+ + Malonyl-CoA + phosphate  (cytoplasm)
   Genes: ERR2230114.contigs.RAST.CDS.1744

8. Malonyl Coenzyme A-Acp Transacylase, EC 2.3.1.85
   acyl carrier protein + Malonyl-CoA <-> CoA + Malonyl-[acyl-carrier protein]  (cytoplasm)
   Genes: ERR2230114.contigs.RAST.CDS.840

9. Acetyl Coenzyme A Acp Transacylase, EC 2.3.1.38
   acyl carrier protein + Acetyl-CoA <-> Acetyl-ACP + CoA  (cytoplasm)
   Genes: ERR2230114.contigs.RAST.CDS.2056 and ERR2230114.contigs.RAST.CDS.838